geranyl diphosphate biosynthesis

Organism: Marchantia polymorpha
Source: MpolymorphaCyc enzyme list, placed on PMN pathways by enzyme name (computationally predicted pathway/genome database)

Reaction steps:
1. prenyl diphosphate + 3-methylbut-3-en-1-yl diphosphate => geranyl diphosphate + diphosphate (EC 2.5.1.1; GPPSYN-RXN)
   enzyme: geranyl diphosphate synthase, encoded by Mapoly0043s0003, Mapoly0024s0031, Mapoly0142s0037, Mapoly0142s0042

Genes (4): Mapoly0043s0003, Mapoly0024s0031, Mapoly0142s0037, Mapoly0142s0042

Identifier: PWY-5122
Synonyms: GPP biosynthesis
Pathway class: All-trans Polyprenyl Diphosphate Biosynthesis
Linked pathways: 3-methylbut-3-en-1-yl diphosphate -> methylerythritol phosphate pathway I
Evidence in the reference record: experimental

Summary (from the reference record of this pathway):
General Information: geranyl diphosphate (geranyl pyrophosphate, GPP) is the universal precursor of several classes of compounds, including the monoterpenes, a diverse group of compounds crucial for numerous biological roles. In plants monoterpenes are involved in defence against herbivores and pathogens, allelopathic interactions and pollination. Monoterpenes are also amongst the most important constituents of flavorings and fragrances for human consumption and can serve as therapeutic agents in human medicine (for review see [PMID 11069698]). GPP is produced by geranyl pyrophosphate synthases which catalyze the condensation of 3-methylbut-3-en-1-yl diphosphate (isopentenyl pyrophosphate, IPP) with prenyl diphosphate (dimethylallyl pyrophosphate, DMAPP) following a head-to-tail mechanism. In plants GPP is synthesized in plastids; IPP and DMAPP originate from the methylerythritol phosphate pathway I.
